A KEGG organism pathway
Organism: Methylovorus sp. MP688 (Prokaryotes > Bacteria > Betaproteobacteria > Methylovorus)
Derived from the reference map by orthology, which does not show that the pathway is active here.

[Reaction sequence 1]
1) Sedoheptulose 7-phosphate <=> D-glycero-beta-D-manno-Heptose 7-phosphate (R05645, EC 5.3.1.28). Catalysed by D-sedoheptulose 7-phosphate isomerase: gmhA (MPQ_1901), MPQ_2271.
2) D-glycero-beta-D-manno-Heptose 7-phosphate => D-glycero-beta-D-manno-Heptose 1,7-bisphosphate. ATP + D-glycero-beta-D-manno-Heptose 7-phosphate <=> ADP + D-glycero-beta-D-manno-Heptose 1,7-bisphosphate (R05646, EC 2.7.1.167). Catalysed by D-beta-D-heptose 7-phosphate kinase / D-beta-D-heptose 1-phosphate adenosyltransferase: rfaE (MPQ_1902).
3) D-glycero-beta-D-manno-Heptose 1,7-bisphosphate => D-glycero-beta-D-manno-Heptose 1-phosphate. D-glycero-beta-D-manno-Heptose 1,7-bisphosphate + H2O <=> D-glycero-beta-D-manno-Heptose 1-phosphate + Orthophosphate (R05647, EC 3.1.3.82). Catalysed by D-glycero-D-manno-heptose 1,7-bisphosphate phosphatase: MPQ_2079.
4) D-glycero-beta-D-manno-Heptose 1-phosphate => ADP-D-glycero-beta-D-manno-heptose. ATP + D-glycero-beta-D-manno-Heptose 1-phosphate <=> Diphosphate + ADP-D-glycero-beta-D-manno-heptose (R05644, EC 2.7.7.70). Catalysed by D-beta-D-heptose 7-phosphate kinase / D-beta-D-heptose 1-phosphate adenosyltransferase: rfaE.
5) ADP-D-glycero-beta-D-manno-heptose <=> ADP-L-glycero-beta-D-manno-heptose (R05176, EC 5.1.3.20). Catalysed by ADP-L-glycero-D-manno-heptose 6-epimerase: MPQ_1900.

[Reaction sequence 2]
1) D-Ribulose 5-phosphate <=> D-Arabinose 5-phosphate. D-Arabinose 5-phosphate <=> D-Ribulose 5-phosphate (R01530, EC 5.3.1.13). Catalysed by arabinose-5-phosphate isomerase: gutQ (MPQ_0218).
2) D-Arabinose 5-phosphate => 3-Deoxy-D-manno-octulosonate 8-phosphate. 3-Deoxy-D-manno-octulosonate 8-phosphate + Orthophosphate <=> Phosphoenolpyruvate + D-Arabinose 5-phosphate + H2O (R03254, EC 2.5.1.55). Catalysed by 2-dehydro-3-deoxyphosphooctonate aldolase (KDO 8-P synthase): kdsA (MPQ_0896).
3) 3-Deoxy-D-manno-octulosonate 8-phosphate => 3-Deoxy-D-manno-octulosonate. 3-Deoxy-D-manno-octulosonate 8-phosphate + H2O <=> 3-Deoxy-D-manno-octulosonate + Orthophosphate (R03350, EC 3.1.3.45). Catalysed by 3-deoxy-D-manno-octulosonate 8-phosphate phosphatase (KDO 8-P phosphatase): MPQ_0217.
4) 3-Deoxy-D-manno-octulosonate => CMP-3-deoxy-D-manno-octulosonate. CTP + 3-Deoxy-D-manno-octulosonate <=> Diphosphate + CMP-3-deoxy-D-manno-octulosonate (R03351, EC 2.7.7.38). Catalysed by 3-deoxy-manno-octulosonate cytidylyltransferase (CMP-KDO synthetase): kdsB (MPQ_0668).

[Reaction sequence 3]
1) D-Glucose 1-phosphate => dTDP-glucose. dTTP + D-Glucose 1-phosphate <=> Diphosphate + dTDP-glucose (R02328, EC 2.7.7.24). Catalysed by glucose-1-phosphate thymidylyltransferase: rfbA (MPQ_1521).
2) dTDP-glucose => dTDP-4-oxo-6-deoxy-D-glucose. dTDP-glucose <=> dTDP-4-oxo-6-deoxy-D-glucose + H2O (R06513, EC 4.2.1.46). Catalysed by dTDP-glucose 4,6-dehydratase: rfbB (MPQ_1522).
3) dTDP-4-oxo-6-deoxy-D-glucose <=> dTDP-4-dehydro-beta-L-rhamnose (R06514, EC 5.1.3.13). Catalysed by dTDP-4-dehydrorhamnose 3,5-epimerase: rfbC (MPQ_1520).
4) dTDP-4-dehydro-beta-L-rhamnose => dTDP-L-rhamnose. dTDP-L-rhamnose + NADP+ <=> dTDP-4-dehydro-beta-L-rhamnose + NADPH + H+ (R02777, EC 1.1.1.133). Catalysed by dTDP-4-dehydrorhamnose reductase: rfbD (MPQ_1519).

[Reaction sequence 4 (genes listed for only part of it)]
1) Sedoheptulose 7-phosphate <=> D-glycero-alpha-D-manno-Heptose 7-phosphate (R09769, EC 5.3.1.28). Catalysed by D-sedoheptulose 7-phosphate isomerase: gmhA, MPQ_2271.
2) D-glycero-alpha-D-manno-Heptose 7-phosphate => D-glycero-alpha-D-manno-Heptose 1,7-bisphosphate. Reaction R09770. No gene is listed for this step.
3) D-glycero-alpha-D-manno-Heptose 1,7-bisphosphate => D-glycero-alpha-D-manno-Heptose 1-phosphate. D-glycero-alpha-D-manno-Heptose 1,7-bisphosphate + H2O <=> D-glycero-alpha-D-manno-Heptose 1-phosphate + Orthophosphate (R09771, EC 3.1.3.83). Catalysed by D-glycero-D-manno-heptose 1,7-bisphosphate phosphatase: MPQ_2079.
4) D-glycero-alpha-D-manno-Heptose 1-phosphate => GDP-D-glycero-alpha-D-manno-heptose. Reaction R09772. No gene is listed for this step.

[Reaction sequence 5 (genes listed for only part of it)]
1) UDP-N-acetyl-alpha-D-glucosamine => UDP-2-acetamido-4-dehydro-2,6-dideoxyglucose. Reaction R10266. No gene is listed for this step.
2) UDP-2-acetamido-4-dehydro-2,6-dideoxyglucose => UDP-2-acetamido-2,6-dideoxy-alpha-D-glucose. UDP-2-acetamido-4-dehydro-2,6-dideoxyglucose + NADPH + H+ <=> UDP-2-acetamido-2,6-dideoxy-alpha-D-glucose + NADP+ (R12556, EC 1.1.1.426). Catalysed by UDP-N-acetyl-alpha-D-quinovosamine dehydrogenase: wcaG (MPQ_0106). Alternatively: UDP-2-acetamido-4-dehydro-2,6-dideoxyglucose + NADH + H+ <=> UDP-2-acetamido-2,6-dideoxy-alpha-D-glucose + NAD+ (R12760, EC 1.1.1.426). Catalysed by UDP-N-acetyl-alpha-D-quinovosamine dehydrogenase: wcaG.

[Further reactions]
UDP-glucose => UDP-glucuronate. UDP-glucose + H2O + 2 NAD+ <=> UDP-glucuronate + 2 NADH + 2 H+ (R00286, EC 1.1.1.22). Catalysed by UDPglucose 6-dehydrogenase: ugd (MPQ_1725).
CDP-4-dehydro-6-deoxy-D-glucose => CDP-4-dehydro-3,6-dideoxy-D-glucose. CDP-4-dehydro-3,6-dideoxy-D-glucose + NAD+ + H2O <=> CDP-4-dehydro-6-deoxy-D-glucose + NADH + H+ (R03391, EC 1.17.1.1). Catalysed by CDP-4-dehydro-6-deoxyglucose reductase, E3: ubiB (MPQ_0030).
CDP-4-dehydro-6-deoxy-D-glucose => CDP-4-dehydro-3,6-dideoxy-D-glucose. CDP-4-dehydro-3,6-dideoxy-D-glucose + NADP+ + H2O <=> CDP-4-dehydro-6-deoxy-D-glucose + NADPH + H+ (R03392, EC 1.17.1.1). Catalysed by CDP-4-dehydro-6-deoxyglucose reductase, E3: ubiB.
GDP-mannose => GDP-4-dehydro-6-deoxy-D-mannose. GDP-mannose <=> GDP-4-dehydro-6-deoxy-D-mannose + H2O (R00888, EC 4.2.1.47). Catalysed by GDPmannose 4,6-dehydratase: gmd (MPQ_0112), MPQ_0116.
D-Mannose 1-phosphate <=> GDP-mannose. GTP + D-Mannose 1-phosphate <=> Diphosphate + GDP-mannose (R00885, EC 2.7.7.13). Catalysed by mannose-1-phosphate guanylyltransferase / mannose-6-phosphate isomerase: MPQ_1827.
D-Glucose 1-phosphate <=> UDP-glucose. UTP + D-Glucose 1-phosphate <=> Diphosphate + UDP-glucose (R00289, EC 2.7.7.9). Catalysed by UTP--glucose-1-phosphate uridylyltransferase: galU (MPQ_1824).
N-Acetyl-alpha-D-glucosamine 1-phosphate => UDP-N-acetyl-alpha-D-glucosamine. UTP + N-Acetyl-alpha-D-glucosamine 1-phosphate <=> Diphosphate + UDP-N-acetyl-alpha-D-glucosamine (R00416, EC 2.7.7.23). Catalysed by bifunctional UDP-N-acetylglucosamine pyrophosphorylase / glucosamine-1-phosphate N-acetyltransferase: glmU (MPQ_2756).

Name of this pathway: O-Antigen nucleotide sugar biosynthesis - Methylovorus sp. MP688
KEGG pathway mep00541
Class: Metabolism > Glycan biosynthesis and metabolism

[Modules complete in this genome]
CMP-KDO biosynthesis, ribulose-5P => CMP-KDO (M00063)
ADP-LDmanHep biosynthesis, sedoheptulose-7P => ADP-LDmanHep (M00064)
dTDP-L-Rha biosynthesis, Glc-1P => dTDP-L-Rha (M00793)
